One subsystem of KBase model GCF_001308105.1, a genome-scale metabolic model of Persicobacter sp. JZB09: 3 reactions and 3 genes.
The model file names no subsystems; reactions are grouped by the subsystem or pathway that their identifiers have in BiGG, VMH, KEGG or MetaCyc, so a group may be only a fragment of its pathway.

reaction | equation | compartment | EC | gene rule | PMID
Indole-3-acetamide amidohydrolase | H2O + Indole-3-acetamide => NH3 + Indoleacetate | cytosol | 3.5.1.4 | AO081_RS14210 | -
L-tryptophan:oxygen 2,3-oxidoreductase (decyclizing) | O2 + L-Tryptophan => N-Formylkynurenine | cytosol | 1.13.11.11, 1.13.11.52 | AO081_RS17730 | -
N-Formyl-L-kynurenine amidohydrolase | H2O + N-Formylkynurenine <=> Formate + H+ + L-Kynurenine | cytosol | 3.5.1.9 | AO081_RS20555 | -

Subsystem: Tryptophan metabolism